Sucrose metabolism in Mixta gaviniae

Class: Glycan biosynthesis. Proteins placed by automatic annotation (unreviewed entries).

Other members. Genes: C2E15_19595 (A0A2L0IKD1)
